One subsystem of EMBL GEMs Grimontia indica AK16, a genome-scale metabolic model of Grimontia indica AK16: 13 reactions and 19 genes.
The model file names no subsystems; reactions are grouped by the subsystem or pathway that their identifiers have in BiGG, VMH, KEGG or MetaCyc, so a group may be only a fragment of its pathway.

1. Aspartate kinase, EC 2.7.2.4
   L-Aspartate + ATP <-> 4-Phospho-L-aspartate + ADP  (cytosol)
   Genes: WP_002535251.1 or WP_002538223.1 or WP_002540408.1 or WP_039850408.1

2. Aspartate-semialdehyde dehydrogenase, EC 1.2.1.11
   L-Aspartate 4-semialdehyde + Nicotinamide adenine dinucleotide phosphate + Phosphate <-> 4-Phospho-L-aspartate + H+ + Nicotinamide adenine dinucleotide phosphate - reduced  (cytosol)
   Genes: WP_002537796.1 or WP_039850385.1

3. L-allo-threonine dehydrogenase, EC 1.1.1.381
   L-Allo-threonine + Nicotinamide adenine dinucleotide phosphate <-> L-2-Amino-3-oxobutanoate + H+ + Nicotinamide adenine dinucleotide phosphate - reduced  (cytosol)
   Genes: WP_002540605.1

4. Homoserine dehydrogenase (NADPH), EC 1.1.1.3
   L-Homoserine + Nicotinamide adenine dinucleotide phosphate <-> L-Aspartate 4-semialdehyde + H+ + Nicotinamide adenine dinucleotide phosphate - reduced  (cytosol)
   Genes: WP_002535251.1 or WP_002540408.1

5. Dihydrodipicolinate synthase
   L-Aspartate 4-semialdehyde + Pyruvate -> 2,3-Dihydrodipicolinate + H+ + 2 H2O  (cytosol)
   Genes: WP_039849846.1

6. Dihydrodipicolinate reductase (NADPH), EC 1.3.1.26
   2,3-Dihydrodipicolinate + H+ + Nicotinamide adenine dinucleotide phosphate - reduced -> Nicotinamide adenine dinucleotide phosphate + 2,3,4,5-Tetrahydrodipicolinate  (cytosol)
   Genes: WP_002540345.1

7. Tetrahydrodipicolinate succinylase, EC 2.3.1.117
   H2O + Succinyl-CoA + 2,3,4,5-Tetrahydrodipicolinate -> Coenzyme A + N-Succinyl-2-L-amino-6-oxoheptanedioate  (cytosol)
   Genes: WP_002536297.1 or WP_039849567.1

8. Succinyldiaminopimelate transaminase, EC 2.6.1.17
   2-Oxoglutarate + N-Succinyl-LL-2,6-diaminoheptanedioate <-> L-Glutamate + N-Succinyl-2-L-amino-6-oxoheptanedioate  (cytosol)
   Genes: WP_002535207.1

9. Homoserine kinase, EC 2.7.1.39
   ATP + L-Homoserine -> ADP + H+ + O-Phospho-L-homoserine  (cytosol)
   Genes: WP_002540407.1

10. Threonine synthase, EC 4.2.3.1
   H2O + O-Phospho-L-homoserine -> Phosphate + L-Threonine  (cytosol)
   Genes: WP_002540406.1

11. Succinyl-diaminopimelate desuccinylase, EC 3.5.1.18
   H2O + N-Succinyl-LL-2,6-diaminoheptanedioate -> LL-2,6-Diaminoheptanedioate + Succinate  (cytosol)
   Genes: WP_002537947.1

12. Diaminopimelate epimerase, EC 5.1.1.7
   LL-2,6-Diaminoheptanedioate <-> Meso-2,6-Diaminoheptanedioate  (cytosol)
   Genes: WP_002539665.1

13. Diaminopimelate decarboxylase, EC 4.1.1.20
   Meso-2,6-Diaminoheptanedioate + H+ -> CO2 + L-Lysine  (cytosol)
   Genes: WP_002539664.1 or WP_051997475.1 or WP_051997510.1

Genes: WP_002537796.1, WP_039850385.1, WP_002535251.1, WP_002538223.1, WP_002540408.1, WP_039850408.1, WP_002540605.1, WP_002539664.1, WP_051997475.1, WP_051997510.1, WP_002539665.1, WP_002540345.1, WP_039849846.1, WP_002540407.1, WP_002537947.1, WP_002535207.1, WP_002536297.1, WP_039849567.1, WP_002540406.1

Subsystem: Threonine and Lysine Metabolism